Bostr.3148s0085 targets
Boechera stricta, PlantRegMap

Method: promoter motif matches that lie in conserved elements or pass the FunTFBS conservation filter

Targets with a functional binding site (FunTFBS) (54):
Bostr.22252s0067, Bostr.30275s0442, Bostr.22252s0250, Bostr.0568s0347, Bostr.20041s0003, Bostr.15774s0280, Bostr.15774s0121, Bostr.19424s0205, Bostr.25993s0088, Bostr.28625s0086, Bostr.7305s0058, Bostr.13671s0033, Bostr.0568s0348, Bostr.18351s0311, Bostr.3359s0075, Bostr.13671s0034, Bostr.25993s0046, Bostr.26833s0661, Bostr.2021s0053, Bostr.27991s0010, Bostr.10273s0120, Bostr.7867s0154, Bostr.22252s0123, Bostr.19424s1133, Bostr.23794s0455,
Bostr.2902s0243, Bostr.9600s0039, Bostr.7128s0078, Bostr.12659s0219, Bostr.10689s0115, Bostr.19424s1079, Bostr.10273s0252, Bostr.10273s0035, Bostr.13129s0039, Bostr.6758s0042, Bostr.26959s0110, Bostr.2128s0133, Bostr.6758s0074, Bostr.10199s0040, Bostr.0556s0209, Bostr.13404s0022, Bostr.7867s0237, Bostr.3640s0140, Bostr.7867s0590, Bostr.12659s0220, Bostr.7867s0051, Bostr.19424s1132, Bostr.7128s0077, Bostr.15774s0279, Bostr.3359s0129,
Bostr.3359s0074, Bostr.7867s0327, Bostr.19424s0032, Bostr.3640s0030

Targets with a motif in a conserved element (155):
Bostr.0124s0142, Bostr.0556s0089, Bostr.0556s0090, Bostr.0556s0386, Bostr.0556s0611, Bostr.0556s0712, Bostr.0568s0014, Bostr.0568s0112, Bostr.0568s0386, Bostr.0568s0387, Bostr.0568s0473, Bostr.0597s0074, Bostr.0597s0075, Bostr.0697s0040, Bostr.10089s0026, Bostr.10273s0085, Bostr.10273s0377, Bostr.11793s0009, Bostr.12302s0006, Bostr.12302s0019, Bostr.12659s0004, Bostr.12659s0306, Bostr.12659s0369, Bostr.13083s0024, Bostr.13129s0179,
Bostr.13129s0351, Bostr.13129s0423, Bostr.13129s0479, Bostr.13129s0497, Bostr.13129s0498, Bostr.13158s0170, Bostr.13158s0335, Bostr.13158s0337, Bostr.13175s0103, Bostr.13208s0045, Bostr.15654s0069, Bostr.15654s0077, Bostr.15697s0175, Bostr.15697s0407, Bostr.15697s0424, Bostr.15697s0448, Bostr.15774s0166, Bostr.17016s0011, Bostr.1774s0033, Bostr.19424s0107, Bostr.19424s0255, Bostr.19424s0900, Bostr.19424s0908, Bostr.19424s0956, Bostr.19424s1109,
Bostr.19424s1143, Bostr.20055s0007, Bostr.20055s0101, Bostr.20129s0249, Bostr.20129s0286, Bostr.20129s0392, Bostr.20129s0393, Bostr.20505s0016, Bostr.2128s0106, Bostr.2199s0014, Bostr.22157s0177, Bostr.22252s0108, Bostr.22252s0325, Bostr.23794s0027, Bostr.23794s0211, Bostr.23794s0220, Bostr.23794s0370, Bostr.23794s0559, Bostr.23794s0860, Bostr.25219s0159, Bostr.25219s0176, Bostr.25219s0192, Bostr.25219s0220, Bostr.25219s0307, Bostr.25219s0517,
Bostr.25219s0543, Bostr.25463s0029, Bostr.25463s0072, Bostr.25463s0090, Bostr.25463s0156, Bostr.25463s0294, Bostr.25463s0295, Bostr.25542s0005, Bostr.25542s0075, Bostr.2570s0181, Bostr.2570s0265, Bostr.2570s0296, Bostr.25993s0417, Bostr.25993s0589, Bostr.2618s0066, Bostr.26326s0040, Bostr.26527s0069, Bostr.26675s0123, Bostr.26675s0199, Bostr.26675s0201, Bostr.26675s0208, Bostr.26675s0436, Bostr.26833s0438, Bostr.26833s0518, Bostr.26833s0598,
Bostr.26833s0768, Bostr.26833s0855, Bostr.26959s0136, Bostr.26959s0168, Bostr.26959s0311, Bostr.27991s0130, Bostr.27991s0221, Bostr.28243s0002, Bostr.28625s0271, Bostr.28625s0283, Bostr.2902s0329, Bostr.29044s0028, Bostr.29044s0050, Bostr.29827s0252, Bostr.2983s0055, Bostr.2983s0116, Bostr.2983s0144, Bostr.2983s0153, Bostr.30275s0089, Bostr.3148s0023, Bostr.3148s0024, Bostr.3148s0056, Bostr.3148s0144, Bostr.3877s0008, Bostr.4824s0065,
Bostr.4825s0020, Bostr.5022s0142, Bostr.6251s0022, Bostr.6251s0024, Bostr.6251s0038, Bostr.6758s0025, Bostr.6864s0056, Bostr.6864s0114, Bostr.7128s0028, Bostr.7128s0112, Bostr.7128s0434, Bostr.7867s0079, Bostr.7867s0366, Bostr.7867s0476, Bostr.7867s0477, Bostr.7867s0782, Bostr.7867s0833, Bostr.7867s0838, Bostr.7867s0941, Bostr.7867s1185, Bostr.7867s1198, Bostr.7867s1215, Bostr.7867s1282, Bostr.7867s1422, Bostr.7903s0007,
Bostr.7903s0070, Bostr.7903s0109, Bostr.8169s0035, Bostr.9638s0089, Bostr.9638s0096
